L-threonine biosynthesis in Streptomyces azureus

Class: Amino-acid biosynthesis. Proteins placed by automatic annotation (unreviewed entries).

Sub-pathway: L-threonine from L-aspartate
Step 1 of 5: aspartate kinase (EC 2.7.2.4). Genes: SAZU_0837 (A0A0K8PDX6)
  L-aspartate + ATP = 4-phospho-L-aspartate + ADP [RHEA:23776]
Step 2 of 5: aspartate-semialdehyde dehydrogenase (EC 1.2.1.11). Genes: asd (SAZU_0836, A0A0K8PDX3), asd (SAZU_4803, A0A0K8PQ28)
  L-aspartate 4-semialdehyde + phosphate + NADP(+) = 4-phospho-L-aspartate + NADPH + H(+) [RHEA:24284]
Step 3 of 5: homoserine dehydrogenase (EC 1.1.1.3). Genes: SAZU_2765 (A0A0K8PJX5)
  L-homoserine + NAD(+) = L-aspartate 4-semialdehyde + NADH + H(+) [RHEA:15757]
  L-homoserine + NADP(+) = L-aspartate 4-semialdehyde + NADPH + H(+) [RHEA:15761]
Step 4 of 5: homoserine kinase (EC 2.7.1.39). Genes: thrB (SAZU_2763, A0A0K8PJH4)
  L-homoserine + ATP = O-phospho-L-homoserine + ADP + H(+) [RHEA:13985]
Step 5 of 5: threonine synthase (EC 4.2.3.1). Genes: SAZU_2764 (A0A0K8PJG1)
  O-phospho-L-homoserine + H2O = L-threonine + phosphate [RHEA:10840]
